Pyrimidine biosynthesis in Mongoliitalea daihaiensis X100-76

Genome GCF_021596945.1 (Bacteroidota); 9 of 10 orthologous groups present.

- PyrB, Asparta (COG0540; Hte carbamoyltransferase, catalytic subunit): IPZ59_RS07350 (WP_236139224.1, 307 aa)
- AllB, Dihydroorotase (COG0044; EC 3.5.2.3): IPZ59_RS08550 (WP_236139442.1, 411 aa), IPZ59_RS08590 (WP_236139790.1, 447 aa)
- PyrD, Dihydroorotate dehydrogenase (COG0167; EC 1.3.5.2): IPZ59_RS03015 (WP_236138407.1, 349 aa)
- PyrE, Orotate phosphoribosyltransferase (COG0461; EC 2.4.2.10): IPZ59_RS12100 (WP_317208006.1, 214 aa)
- PyrF, Orotidine-5'-phosphate decarboxylase (COG0284; EC 4.1.1.23): IPZ59_RS03035 (WP_236138411.1, 271 aa)
- Adk, Adenylate kinase (COG0563; EC 2.7.4.3): IPZ59_RS02870 (WP_236138379.1, 190 aa)
- PyrH, Uridylate kinase (COG0528; EC 2.7.4.22): IPZ59_RS09600 (WP_236139628.1, 236 aa)
- Ndk, Nucleoside diphosphate kinase (COG0105; EC 2.7.4.6): IPZ59_RS06045 (WP_236138980.1, 140 aa)
- PyrG, CTP synthase (UTP-ammonia lyase) (COG0504; EC 6.3.4.2): IPZ59_RS12625 (WP_236136408.1, 539 aa)
Not found in this genome: PyrC (COG0418)
